Organism: Mesorhizobium sanjuanii. Proteins placed by automatic annotation (unreviewed entries).

Sub-pathway: dTMP from thymine
Step 1 of 2: thymidine phosphorylase (EC 2.4.2.4); pyrimidine-nucleoside phosphorylase (EC 2.4.2.2). Genes: deoA (CN311_09150, A0A2A6FIK7)
  thymidine + phosphate = 2-deoxy-alpha-D-ribose 1-phosphate + thymine [RHEA:16037]

Pathway: dTMP biosynthesis via salvage pathway (pyrimidine metabolism) in Mesorhizobium sanjuanii.
